Cytoskeleton organisation > actin and tubulin folding > post-CCT Tubulin folding pathway > tubulin folding cofactor (ARL2)
Durio zibethinus, MapMan bin assignment (PLAZA 5.0)

Identifier: 20.3.3.2
Parent bin: Cytoskeleton organisation > actin and tubulin folding > post-CCT Tubulin folding pathway

Genes assigned to this bin (1):
- Duzib187G0891
